Pyruvate fermentation in Caldanaerobius fijiensis DSM 17918

Class: Fermentation. Proteins placed by automatic annotation (unreviewed entries).

Sub-pathway: formate from pyruvate
Step 1 of 1: formate C-acetyltransferase (EC 2.3.1.54). Genes: SAMN02746089_01558 (A0A1M5A5U4)
  formate + acetyl-CoA = pyruvate + CoA [RHEA:11844]
